# Plant reproduction > seed maturation > transcription factor (FUS3)

Organism: Spirodela polyrhiza
Source: MapMan bin assignment (MapMan store resource 545)

Genes assigned to this bin (1):
- spipo7g0049400

Identifier: 28.6.3
Parent bin: Plant reproduction > seed maturation
